TMEM74: predicted functional interactions
Reactome functional interaction network. Organism: Homo sapiens.

- TMEM74 has a predicted functional interaction (classifier score) with TECPR2 (0.90), TM9SF1 (0.88).